DNA replication in Bradyrhizobium jicamae

Class: Genetic information processing. Proteins placed by automatic annotation (unreviewed entries).

Member: ribonucleoside-diphosphate reductase (EC 1.17.4.1). Genes: CQ12_39695 (A0A0R3KX19), CQ12_39700 (A0A0R3L328)
  a 2'-deoxyribonucleoside 5'-diphosphate + [thioredoxin]-disulfide + H2O = a ribonucleoside 5'-diphosphate + [thioredoxin]-dithiol [RHEA:23252]
